Urea cycle in Naegleria gruberi

Class: Nitrogen metabolism. Proteins placed by automatic annotation (unreviewed entries).

Other members. Genes: NAEGRDRAFT_46282 (D2V2Z1), NAEGRDRAFT_74735 (D2W052)
